Transport in Halanaerobium praevalens DSM 2228
Subsystem of EMBL GEMs Halanaerobium praevalens DSM 2228, a genome-scale metabolic model of Halanaerobium praevalens DSM 2228. It holds 66 reactions and 69 genes.
The model file names no subsystems; reactions are grouped by the subsystem or pathway that their identifiers have in BiGG, VMH, KEGG or MetaCyc, so a group may be only a fragment of its pathway.

reaction | equation | compartment | EC | gene rule | PMID
3  AMP transport inout via proton symport | 3'-AMP [extracellular space] + H+ [extracellular space] <-> H+ [cytosol] + 3'-AMP [cytosol] | several | - | - | -
3  CMP transport in via proton symport | 3'-cmp [extracellular space] + H+ [extracellular space] <-> H+ [cytosol] + 3'-cmp [cytosol] | several | - | - | -
Guanosine 3  phsophate transport inout via proton symport | 3'-GMP [extracellular space] + H+ [extracellular space] <-> H+ [cytosol] + 3'-GMP [cytosol] | several | - | - | -
3  UMP transport in via proton symport | 3'-UMP [extracellular space] + H+ [extracellular space] <-> H+ [cytosol] + 3'-UMP [cytosol] | several | - | - | -
6 Phospho D gluconate transport inout via proton symport | H+ [extracellular space] + 6-Phospho-D-gluconate [extracellular space] <-> 6-Phospho-D-gluconate [cytosol] + H+ [cytosol] | several | - | - | -
L arabinitol transport via passive diffusion | L Arabinitol [extracellular space] <-> L Arabinitol [cytosol] | several | - | - | -
N-Acetyl-D-glucosamine transport via PEP:Pyr PTS | Phosphoenolpyruvate [cytosol] + N-Acetyl-D-glucosamine [extracellular space] -> N-Acetyl-D-glucosamine 6-phosphate [cytosol] + Pyruvate [cytosol] | several | - | WP_014552276.1 and WP_014552891.1 and WP_041606908.1 | -
Calcium efflux  via ABC system | ATP [cytosol] + Calcium [cytosol] + H2O [cytosol] -> ADP [cytosol] + H+ [cytosol] + Phosphate [cytosol] + Calcium [extracellular space] | several | 3.6.3, 3.6.3.8 | WP_014553653.1 | -
Cadmium transport out via ABC system | ATP [cytosol] + Cadmium [cytosol] + H2O [cytosol] -> ADP [cytosol] + H+ [cytosol] + Phosphate [cytosol] + Cadmium [extracellular space] | several | 3.6.3.46 | WP_014553425.1 | -
Oligo-cellulose (6) transport via ABC system | ATP [cytosol] + H2O [cytosol] + Cellulose (n=6 repeating units) [extracellular space] -> ADP [cytosol] + H+ [cytosol] + Phosphate [cytosol] + Cellulose (n=6 repeating units) [cytosol] | several | - | - | -
Citrulline reversible transport via proton symport | H+ [extracellular space] + L-Citrulline [extracellular space] <-> L-Citrulline [cytosol] + H+ [cytosol] | several | - | - | -
Copper export via ATPase | ATP [cytosol] + Cu2+ [cytosol] + H2O [cytosol] -> ADP [cytosol] + H+ [cytosol] + Phosphate [cytosol] + Cu2+ [extracellular space] | several | 3.6.3.4 | WP_014553564.1 or WP_014553566.1 | -
Cys Gly transport in via symport | Cys-Gly [extracellular space] + H+ [extracellular space] -> Cys-Gly [cytosol] + H+ [cytosol] | several | - | - | -
L cystine transport via ABC system | ATP [cytosol] + H2O [cytosol] + L-Cystathionine [extracellular space] -> ADP [cytosol] + L-Cystathionine [cytosol] + H+ [cytosol] + Phosphate [cytosol] | several | - | - | -
D-alanine transport via proton symport | D-Alanine [extracellular space] + H+ [extracellular space] <-> D-Alanine [cytosol] + H+ [cytosol] | several | - | WP_014552645.1 or WP_014553984.1 | -
Dodecanoate transport via proton symport | Dodecanoate (n-C12:0) [periplasm] + H+ [periplasm] -> Dodecanoate (n-C12:0) [cytosol] + H+ [cytosol] | several | - | - | -
Dextrin transport in via proton symport | H+ [extracellular space] + Dextrin [extracellular space] -> H+ [cytosol] + Dextrin [cytosol] | several | - | - | -
D-serine transport via proton symport | H+ [extracellular space] + D-Serine [extracellular space] <-> H+ [cytosol] + D-Serine [cytosol] | several | - | WP_014552645.1 | -
Ethanolamine transport inout via proton symport | Ethanolamine [extracellular space] + H+ [extracellular space] -> Ethanolamine [cytosol] + H+ [cytosol] | several | - | WP_014552480.1 | -
Iron (II) transport via ABC system | ATP [cytosol] + H2O [cytosol] + Fe2+ [extracellular space] -> ADP [cytosol] + Fe2+ [cytosol] + H+ [cytosol] + Phosphate [cytosol] | several | - | WP_014552356.1 or WP_050755987.1 or WP_083787821.1 or (WP_014552354.1 and WP_014552356.1) | -
Iron (III) transport via ABC system | ATP [cytosol] + H2O [cytosol] + Fe3+ [extracellular space] -> ADP [cytosol] + Fe3+ [cytosol] + H+ [cytosol] + Phosphate [cytosol] | several | 3.6.3.30 | (WP_014552706.1 and WP_014553362.1 and WP_014553364.1) or (WP_014552706.1 and WP_014553364.1 and WP_014553885.1) or (WP_014553362.1 and WP_014553364.1 and WP_014553884.1) or (WP_014553364.1 and WP_014553884.1 and WP_014553885.1) | -
Folate transport via proton simport | H+ [extracellular space] + Folate [extracellular space] <-> H+ [cytosol] + Folate [cytosol] | several | - | - | -
D-fructose transport via PEP:Pyr PTS | Phosphoenolpyruvate [cytosol] + D-Fructose [extracellular space] -> D-Fructose 1-phosphate [cytosol] + Pyruvate [cytosol] | several | - | WP_014553457.1 or WP_014553458.1 or (WP_014552891.1 and WP_014553458.1 and WP_041606908.1) | -
Fumarate reversible transport via symport | Fumarate [extracellular space] + H+ [extracellular space] <-> Fumarate [cytosol] + H+ [cytosol] | several | - | WP_014552581.1 | -
Galactitol transport via PEP:Pyr PTS | Phosphoenolpyruvate [cytosol] + Galactitol [extracellular space] -> Galactitol 1-phosphate [cytosol] + Pyruvate [cytosol] | several | - | - | -
L-glutamine transport via ABC system | ATP [cytosol] + H2O [cytosol] + L-Glutamine [extracellular space] -> ADP [cytosol] + L-Glutamine [cytosol] + H+ [cytosol] + Phosphate [cytosol] | several | 3.6.3.21 | WP_014553976.1 and WP_014553977.1 and WP_014553979.1 | -
L-glutamate transport via ABC system | ATP [cytosol] + H2O [cytosol] + L-Glutamate [extracellular space] -> ADP [cytosol] + L-Glutamate [cytosol] + H+ [cytosol] + Phosphate [cytosol] | several | 3.6.3.21 | WP_014553719.1 and WP_014553720.1 | -
L glutamate transport via proton symport  reversible | L-Glutamate [extracellular space] + H+ [extracellular space] <-> L-Glutamate [cytosol] + H+ [cytosol] | several | - | WP_014553986.1 | -
Glucan transport via ATP transporter | ATP [cytosol] + H2O [cytosol] + Beta-1,3/1,4-glucan (Barley, n=6, Glc beta1->3,4 Glc) [extracellular space] -> ADP [cytosol] + H+ [cytosol] + Phosphate [cytosol] + Beta-1,3/1,4-glucan (Barley, n=6, Glc beta1->3,4 Glc) [cytosol] | several | - | - | -
Glucan transport via ATP transporter | ATP [cytosol] + H2O [cytosol] + Beta-1,3/1,4-glucan (Barley, n=4, Glc beta1->3,4 Glc) [extracellular space] -> ADP [cytosol] + H+ [cytosol] + Phosphate [cytosol] + Beta-1,3/1,4-glucan (Barley, n=4, Glc beta1->3,4 Glc) [cytosol] | several | - | - | -
Na+/glutamate symport | L-Glutamate [extracellular space] + Sodium [extracellular space] -> L-Glutamate [cytosol] + Sodium [cytosol] | several | - | WP_014553986.1 | -
Glycine betaine transport via proton symport, reversible | Glycine betaine [extracellular space] + H+ [extracellular space] <-> Glycine betaine [cytosol] + H+ [cytosol] | several | - | WP_014552331.1 | -
Sn-Glycerol 3-phosphate transport via ABC system | ATP [cytosol] + H2O [cytosol] + Glycerol 3-phosphate [extracellular space] -> ADP [cytosol] + Glycerol 3-phosphate [cytosol] + H+ [cytosol] + Phosphate [cytosol] | several | 3.6.3.20 | WP_014554040.1 and WP_014554041.1 and WP_014554042.1 | -
Bicarbonate transport via ABC | ATP [cytosol] + H2O [cytosol] + Bicarbonate [extracellular space] -> ADP [cytosol] + H+ [cytosol] + Bicarbonate [cytosol] + Phosphate [cytosol] | several | - | WP_014552689.1 and WP_014552690.1 and WP_014552691.1 | -
Hexadecanoate transport via proton symport | H+ [periplasm] + Hexadecanoate (n-C16:0) [periplasm] -> H+ [cytosol] + Hexadecanoate (n-C16:0) [cytosol] | several | - | WP_014554113.1 | -
L-histidine transport via ABC system | ATP [cytosol] + H2O [cytosol] + L-Histidine [extracellular space] -> ADP [cytosol] + H+ [cytosol] + L-Histidine [cytosol] + Phosphate [cytosol] | several | 3.6.3.21 | - | -
Potassium transport via uniport (facilitated diffusion) | Potassium [extracellular space] -> Potassium [cytosol] | several | - | WP_014553550.1 and WP_014553551.1 | -
Laminoribiose transport via ABC-transporter | ATP [cytosol] + H2O [cytosol] + Laminaribiose [extracellular space] -> ADP [cytosol] + H+ [cytosol] + Phosphate [cytosol] + Laminaribiose [cytosol] | several | - | - | -
Malate HNa lactate antiporter | L-Lactate [cytosol] + Sodium [cytosol] + 2 H+ [extracellular space] + L-Malate [extracellular space] -> 2 H+ [cytosol] + L-Malate [cytosol] + L-Lactate [extracellular space] + Sodium [extracellular space] | several | - | WP_014553701.1 | -
L malate reversible transport via proton symport | H+ [extracellular space] + L-Malate [extracellular space] <-> H+ [cytosol] + L-Malate [cytosol] | several | - | WP_014552581.1 | -
Maltose transport via ABC system | ATP [cytosol] + H2O [cytosol] + Maltose [extracellular space] -> ADP [cytosol] + H+ [cytosol] + Maltose [cytosol] + Phosphate [cytosol] | several | 3.6.3.19 | WP_014552404.1 and WP_014552405.1 and WP_014553467.1 | -
MALTHPabc | ATP [cytosol] + H2O [cytosol] + Maltoheptaose [extracellular space] -> ADP [cytosol] + H+ [cytosol] + Maltoheptaose [cytosol] + Phosphate [cytosol] | several | - | - | -
MAN6P transport inout via proton symport | H+ [extracellular space] + D-Mannose 6-phosphate [extracellular space] <-> H+ [cytosol] + D-Mannose 6-phosphate [cytosol] | several | - | - | -
D-mannose transport via PEP:Pyr PTS | Phosphoenolpyruvate [cytosol] + D-Mannose [extracellular space] -> D-Mannose 6-phosphate [cytosol] + Pyruvate [cytosol] | several | - | WP_014552339.1 and WP_014552891.1 and WP_041606908.1 | -
L-methionine transport via ABC system | ATP [cytosol] + H2O [cytosol] + L-Methionine [extracellular space] -> ADP [cytosol] + H+ [cytosol] + L-Methionine [cytosol] + Phosphate [cytosol] | several | - | WP_014553966.1 and WP_014553967.1 and WP_014553968.1 | -
Magnesium transport in/out via permease (no H+) | Magnesium [extracellular space] -> Magnesium [cytosol] | several | - | WP_014552381.1 or WP_014552850.1 | -
Manganese transport via ABC system | ATP [cytosol] + H2O [cytosol] + Mn2+ [extracellular space] -> ADP [cytosol] + H+ [cytosol] + Mn2+ [cytosol] + Phosphate [cytosol] | several | 3.6.3.35 | WP_014552383.1 and WP_014552384.1 and WP_014552385.1 | -
Sodium proton antiporter (H:NA is 2) | Sodium [cytosol] + 2 H+ [extracellular space] -> 2 H+ [cytosol] + Sodium [extracellular space] | several | - | WP_014552288.1 | -
Nickel transport via ABC system | ATP [cytosol] + H2O [cytosol] + Nickel [extracellular space] -> ADP [cytosol] + H+ [cytosol] + Nickel [cytosol] + Phosphate [cytosol] | several | 3.6.3.24 | - | -
Octadecanoate transport via proton symport | H+ [periplasm] + Octadecanoate (n-C18:0) [periplasm] -> H+ [cytosol] + Octadecanoate (n-C18:0) [cytosol] | several | - | - | -
Octadecenoate transport via proton symport | H+ [periplasm] + Octadecenoate (n-C18:1) [periplasm] -> H+ [cytosol] + Octadecenoate (n-C18:1) [cytosol] | several | - | - | -
L phenylalanine reversible transport via proton symport | H+ [extracellular space] + L-Phenylalanine [extracellular space] <-> H+ [cytosol] + L-Phenylalanine [cytosol] | several | - | - | -
Phosphate transport via ABC system | ATP [cytosol] + H2O [cytosol] + Phosphate [extracellular space] -> ADP [cytosol] + H+ [cytosol] + 2 Phosphate [cytosol] | several | 3.6.3.27 | WP_014553906.1 | -
Phosphate transport in/out via three Na+ symporter | 3 Sodium [extracellular space] + Phosphate [extracellular space] -> 3 Sodium [cytosol] + Phosphate [cytosol] | several | - | WP_041607310.1 | -
Raffinose transport in via proton symport | H+ [extracellular space] + Raffinose [extracellular space] -> H+ [cytosol] + Raffinose [cytosol] | several | - | - | -
Ferredoxin:NAD oxidoreductase ( 2 protons traslocation) | 3 H+ [cytosol] + NAD+ [cytosol] + Ferredoxin (reduced form 4:2) [cytosol] -> NADH [cytosol] + 2 H+ [extracellular space] + Ferredoxin (oxidized form 4:2) [cytosol] | several | - | WP_014553404.1 and WP_014553405.1 and WP_014553406.1 and WP_014553407.1 and WP_014553408.1 and WP_014553409.1 | -
Sulfur diffusion | Sulfur [extracellular space] <-> Sulfur [cytosol] | several | - | none (spontaneous) | -
Trehalose transport via PEP:Pyr PTS | Phosphoenolpyruvate [cytosol] + Trehalose [extracellular space] -> Pyruvate [cytosol] + Alpha,alpha'-Trehalose 6-phosphate [cytosol] | several | 2.7.1.69 | - | -
L tryptophan reversible transport via proton symport | H+ [extracellular space] + L-Tryptophan [extracellular space] <-> H+ [cytosol] + L-Tryptophan [cytosol] | several | - | WP_014552764.1 | -
Tetradecanoate transport via proton symport | H+ [periplasm] + Tetradecanoate (n-C14:0) [periplasm] -> H+ [cytosol] + Tetradecanoate (n-C14:0) [cytosol] | several | - | - | -
Uracil transport in via proton symport | H+ [extracellular space] + Uracil [extracellular space] -> H+ [cytosol] + Uracil [cytosol] | several | - | WP_014553636.1 | -
Zinc transport via ABC system | ATP [cytosol] + H2O [cytosol] + Zinc [extracellular space] -> ADP [cytosol] + H+ [cytosol] + Phosphate [cytosol] + Zinc [cytosol] | several | 3.6.3.5 | WP_014552383.1 and WP_014552384.1 and WP_014552385.1 | -
Cobalt transport via ABC system | ATP [cytosol] + H2O [cytosol] + Co2+ [extracellular space] -> ADP [cytosol] + Co2+ [cytosol] + H+ [cytosol] + Phosphate [cytosol] | several | - | WP_014553802.1 and WP_014553803.1 and WP_014553804.1 | -
Cobalt (Co+2) transport via diffusion (extracellular to cytoplasm) | Co2+ [cytosol] <-> Co2+ [extracellular space] | several | - | WP_014552381.1 | -
D-ribose transport via ABC system | ATP [cytosol] + H2O [cytosol] + D-Ribose [extracellular space] -> ADP [cytosol] + H+ [cytosol] + Phosphate [cytosol] + D-Ribose [cytosol] | several | 3.6.3.17 | WP_014553303.1 and WP_014553304.1 and WP_014553305.1 and WP_014553306.1 | -
D ribose transport out via ABC system | ATP [cytosol] + H2O [cytosol] + D-Ribose [cytosol] -> ADP [cytosol] + H+ [cytosol] + Phosphate [cytosol] + D-Ribose [extracellular space] | several | - | WP_014553303.1 and WP_014553304.1 and WP_014553305.1 and WP_014553306.1 | -